A KEGG organism pathway
Organism: Kyrpidia tusciae (Prokaryotes > Bacteria > Bacilli > Kyrpidia)
Derived from the reference map by orthology, which does not show that the pathway is active here.

## Genes
Btus_0622: DNA polymerase III, epsilon subunit [K02342; EC 2.7.7.7]
Btus_2437: DNA polymerase III, alpha subunit [K02337; EC 2.7.7.7]
Btus_1536: DNA polymerase III, alpha subunit [K03763; EC 2.7.7.7]
Btus_0035: DNA polymerase III, subunits gamma and tau [K02343; EC 2.7.7.7]
Btus_0046: DNA-directed DNA polymerase [K02341; EC 2.7.7.7]
Btus_1217: DNA polymerase III, delta subunit [K02340; EC 2.7.7.7]
Btus_0003: DNA polymerase III, beta subunit [K02338; EC 2.7.7.7]
Btus_3300: replicative DNA helicase [K02314; EC 5.6.2.3]
Btus_0782: DNA primase [K02316; EC 2.7.7.101]
Btus_3304: single-strand binding protein [K03111]
Btus_2546: Ribonuclease H [K03469; EC 3.1.26.4]
Btus_1458: Ribonuclease H [K03470; EC 3.1.26.4]
Btus_2426: DNA polymerase I [K02335; EC 2.7.7.7]
Btus_2805: DNA ligase, NAD-dependent [K01972; EC 6.5.1.2]

Name of this pathway: DNA replication - Kyrpidia tusciae
KEGG pathway bts03030
Class: Genetic Information Processing > Replication and repair

A complex network of interacting proteins and enzymes is required for DNA replication. Generally, DNA replication follows a multistep enzymatic pathway. At the DNA replication fork, a DNA helicase (DnaB or MCM complex) precedes the DNA synthetic machinery and unwinds the duplex parental DNA in cooperation with the SSB or RPA. On the leading strand, replication occurs continuously in a 5 to 3 direction, whereas on the lagging strand, DNA replication occurs discontinuously by synthesis and joining of short Okazaki fragments. In prokaryotes, the leading strand replication apparatus consists of a DNA polymerase (pol III core), a sliding clamp (beta), and a clamp loader (gamma delta complex). The DNA primase (DnaG) is needed to form RNA primers. Normally, during replication of the lagging-strand DNA template, an RNA primer is removed either by an RNase H or by the 5 to 3 exonuclease activity of DNA pol I, and the DNA ligase joins the Okazaki fragments. In eukaryotes, three DNA polymerases (alpha, delta, and epsilon) have been identified. DNA primase forms a permanent complex with DNA polymerase alpha. PCNA and RFC function as a clamp and a clamp loader. FEN 1 and RNase H1 remove the RNA from the Okazaki fragments and DNA ligase I joins the DNA.
